# Degradation of flavonoids - Brachybacterium ginsengisoli
KEGG pathway bgg00946
Organism: Brachybacterium ginsengisoli (Prokaryotes > Bacteria > Actinomycetota > Brachybacterium)
The steps and any description are KEGG's general ones. This genome's genes are matched to them by orthology.
Class: Metabolism > Biosynthesis of other secondary metabolites

Flavonoids are polyphenolic compounds with the C6-C3-C6 skeleton structure. Natural flavonoids, including their O-glycoside and C-glycoside forms, are synthesized as plant secondary metabolites and thus ubiquitously found in foods of plant origin. Because of the potential health benefits of dietary flavonoids, there has been much interest in characterizing the involvement of gut microbiome and identifying key metabolites and their interactions. For example, equol metabolized from soy products is known to have estrogenic activity.

Reactions
- Daidzin => Daidzein. Daidzin + H2O <=> Daidzein + beta-D-Glucose (R13051, EC 3.2.1.21). Catalysed by beta-glucosidase: CFK41_16295, CFK41_16310, CFK41_06525, CFK41_05630, CFK41_14215.
- Genistin => Genistein. Genistin + H2O <=> Genistein + beta-D-Glucose (R13052, EC 3.2.1.21). Catalysed by beta-glucosidase: CFK41_16295, CFK41_16310, CFK41_06525, CFK41_05630, CFK41_14215.
- Rutin => Isoquercitrin. Rutin + H2O <=> Isoquercitrin + beta-L-Rhamnose (R13063, EC 3.2.1.40). Catalysed by alpha-L-rhamnosidase: CFK41_01355, CFK41_13380, CFK41_00115.
- Isoquercitrin => Quercetin. Isoquercitrin + H2O <=> Quercetin + beta-D-Glucose (R13065, EC 3.2.1.21). Catalysed by beta-glucosidase: CFK41_16295, CFK41_16310, CFK41_06525, CFK41_05630, CFK41_14215.
- Naringin => Naringenin 7-O-beta-D-glucoside. Naringin + H2O <=> Naringenin 7-O-beta-D-glucoside + beta-L-Rhamnose (R13064, EC 3.2.1.40). Catalysed by alpha-L-rhamnosidase: CFK41_01355, CFK41_13380, CFK41_00115.
- Naringenin 7-O-beta-D-glucoside => Naringenin. Naringenin 7-O-beta-D-glucoside + H2O <=> Naringenin + beta-D-Glucose (R13081, EC 3.2.1.21). Catalysed by beta-glucosidase: CFK41_16295, CFK41_16310, CFK41_06525, CFK41_05630, CFK41_14215.
